Galactose metabolism in Pseudovibrio sp. (strain FO-BEG1)
Subsystem of Path2Models BMID000000140800, a genome-scale metabolic model of Pseudovibrio sp. (strain FO-BEG1). It holds 18 reactions and 18 genes.
The model assigns no subsystems; reactions are grouped by the KEGG pathway of their KEGG reaction, so a group may be only a fragment of its pathway. Arrows are two-way because the pipeline did not curate directions.

reaction | equation | compartment | EC | gene rule | PMID
alpha-D-Glucose 1-phosphate 1,6-phosphomutase | alpha-D-glucose 6-phosphate(2-) <-> alpha-D-glucose 1-phosphate(2-) | intracellular | 5.4.2.10, 5.4.2.2, 5.4.2.5, 5.4.2.6, 5.4.2.8 | PSE_2526 | -
UTP:alpha-D-glucose-1-phosphate uridylyltransferase | H(+) + diphosphate(3-) + UDP-D-glucose(2-) <-> H(+) + UTP (3-) + alpha-D-glucose 1-phosphate(2-) | intracellular | 2.7.7.9 | PSE_3207 | -
ATP:alpha-D-glucose 6-phosphotransferase | H(+) + alpha-D-glucose 6-phosphate(2-) + ADP <-> ATP + alpha-D-glucose | intracellular | 2.7.1.1, 2.7.1.2 | PSE_1032 | -
alpha-D-Glucose 6-phosphate phosphohydrolase | H2O + alpha-D-glucose 6-phosphate(2-) <-> phosphate + alpha-D-glucose | intracellular | 3.1.3.9 | PSE_1032 | -
D-tagatose 1,6-bisphosphate D-glyceraldehyde-3-phosphate-lyase (glycerone-phosphate-forming) | D-tagatose 1,6-bisphosphate <-> D-glyceraldehyde 3-phosphate + glycerone phosphate | intracellular | 4.1.2.40 | PSE_1397 | -
2-dehydro-3-deoxy-D-galactonate-6-phosphate D-glyceraldehyde-3-phosphate-lyase (pyruvate-forming) | pyruvate + D-glyceraldehyde 3-phosphate <-> 6-phosphonato-2-dehydro-3-deoxy-D-galactate(3-) | intracellular | 4.1.2.21 | PSE_1299 or PSE_1895 | -
ATP:2-dehydro-3-deoxy-galactonokinase | H(+) + ADP + 6-phosphonato-2-dehydro-3-deoxy-D-galactate(3-) <-> 2-dehydro-3-deoxy-D-galactonate + ATP | intracellular | 2.7.1.58 | PSE_1298 or PSE_1896 | -
Raffinose galactohydrolase | H2O + raffinose <-> sucrose + D-galactopyranose | intracellular | 3.2.1.22 | PSE_2805 | -
R03634 | raffinose + D-galactopyranose <-> stachyose + H2O | intracellular | 3.2.1.22 | PSE_2805 | -
R05549 | melibiose + D-galactopyranose <-> manninotriose + H2O | intracellular | 3.2.1.22 | PSE_2805 | -
Galactosylglycerol galactohydrolase | H2O + 3-beta-D-galactosyl-sn-glycerol <-> alditol + D-galactopyranose | intracellular | 3.2.1.22 | PSE_2805 | -
Epimelibiose galactohydrolase | H2O + Epimelibiose <-> D-mannopyranose + D-galactopyranose | intracellular | 3.2.1.22 | PSE_2805 | -
Melibiitol galactohydrolase | H2O + 1-O-β-D-glucopyranosyl-D-mannitol <-> D-glucitol + D-galactopyranose | intracellular | 3.2.1.22 | PSE_2805 | -
3-O-alpha-D-Galactosyl-1D-myo-inositol galactohydrolase | H2O + alpha-D-galactosyl-(1->3)-1D-myo-inositol <-> myo-inositol + D-galactopyranose | intracellular | 3.2.1.22 | PSE_2805 | -
Galactan galactohydrolase | H2O + galactan <-> galactan + D-galactopyranose | intracellular | 3.2.1.23 | PSE_0899 or PSE_1301 | -
melibiose galactohydrolase | melibiose + H2O <-> D-glucopyranose + D-galactopyranose | intracellular | 3.2.1.20, 3.2.1.22 | PSE_2805 | -
sucrose glucohydrolase | sucrose + H2O <-> beta-D-fructofuranose + D-glucopyranose | intracellular | 3.2.1.10, 3.2.1.20, 3.2.1.26, 3.2.1.48 | PSE_1315 or PSE_2350 or PSE_3922 or PSE_4563 | -
UDP-glucose 4-epimerase | UDP-D-glucose(2-) <-> UDP-alpha-D-galactose | intracellular | 5.1.3.2 | PSE_2322 or PSE_3218 or PSE_3660 | -